Nicotinate and nicotinamide metabolism - Thermincola carboxydiphila
KEGG pathway tjr00760
Organism: Thermincola carboxydiphila (Prokaryotes > Bacteria > Clostridia > Thermincola)
Derived from the reference map by orthology, which does not show that the pathway is active here.
Class: Metabolism > Metabolism of cofactors and vitamins

NAD biosynthesis, aspartate => quinolinate => NAD (module M00115, complete in this genome):
(1) L-Aspartate => Iminoaspartate. L-Aspartate + Oxygen <=> Iminoaspartate + Hydrogen peroxide (R00481, EC 1.4.3.16). Catalysed by L-aspartate oxidase: TherJR_0218.
(2) Iminoaspartate => Quinolinate. Quinolinate + 2 H2O + Orthophosphate <=> Iminoaspartate + Glycerone phosphate (R04292, EC 2.5.1.72). Catalysed by quinolinate synthase: TherJR_0217.
(3) Quinolinate => Nicotinate D-ribonucleotide. Nicotinate D-ribonucleotide + Diphosphate + CO2 <=> Quinolinate + 5-Phospho-alpha-D-ribose 1-diphosphate (R03348, EC 2.4.2.19). Catalysed by nicotinate-nucleotide pyrophosphorylase (carboxylating): TherJR_0219.
(4) Nicotinate D-ribonucleotide <=> Deamino-NAD+. ATP + Nicotinate D-ribonucleotide <=> Diphosphate + Deamino-NAD+ (R03005, EC 2.7.7.18). Catalysed by nicotinate-nucleotide adenylyltransferase: TherJR_2515.
(5) Deamino-NAD+ => NAD+. ATP + Deamino-NAD+ + L-Glutamine + H2O <=> AMP + Diphosphate + NAD+ + L-Glutamate (R00257, EC 6.3.5.1). Catalysed by NAD+ synthase (glutamine-hydrolysing): TherJR_1153.

Further reactions:
- Nicotinate D-ribonucleotide => Nicotinate D-ribonucleoside. Nicotinate D-ribonucleotide + H2O <=> Nicotinate D-ribonucleoside + Orthophosphate (R03346, EC 3.1.3.5). Catalysed by 5'/3'-nucleotidase: TherJR_1929.
- Nicotinate D-ribonucleoside <=> Nicotinate. Nicotinate D-ribonucleoside + Orthophosphate <=> Nicotinate + alpha-D-Ribose 1-phosphate + H+ (R02295, EC 2.4.2.1). Catalysed by purine-nucleoside phosphorylase: TherJR_1664.
- Nicotinamide D-ribonucleotide <=> NAD+. ATP + Nicotinamide D-ribonucleotide <=> Diphosphate + NAD+ (R00137, EC 2.7.7.18). Catalysed by nicotinate-nucleotide adenylyltransferase: TherJR_2515.
- NAD+ => NADP+. ATP + NAD+ <=> ADP + NADP+ (R00104, EC 2.7.1.23). Catalysed by NAD+ kinase: TherJR_1694.
- Nicotinamide D-ribonucleotide => Nicotinamide-beta-riboside. Nicotinamide D-ribonucleotide + H2O <=> Nicotinamide-beta-riboside + Orthophosphate (R02323, EC 3.1.3.5). Catalysed by 5'/3'-nucleotidase: TherJR_1929.
- Nicotinamide-beta-riboside <=> Nicotinamide. Nicotinamide-beta-riboside + Orthophosphate <=> Nicotinamide + alpha-D-Ribose 1-phosphate (R02294, EC 2.4.2.1). Catalysed by purine-nucleoside phosphorylase: TherJR_1664.

Modules complete in this genome:
- NAD biosynthesis, aspartate => quinolinate => NAD (M00115)
